Organism: Oryza punctata

Inferred computationally, by protein orthology, from the curated rice pathway; names of forms and residue numbers follow that pathway's proteins.

Steps (the source gives no order; links and order are inferred where one step's product is used by another):

1. aspartate kinase plastidic
L-Asp + ATP -> 4-Phospho-L-aspartate + ADP
Compartment: plastid stroma
Catalysed by: aspartate kinase, aspartate kinase activity (EC 2.7.2.4)
Where:
  L-Asp = L-aspartate(1-)
  4-Phospho-L-aspartate = 4-phospho-L-aspartic acid
  aspartate kinase = any of OPUNC03G38150, OPUNC07G09960, OPUNC01G41610, OPUNC08G10590, OPUNC09G03750
Leads to: step 2

2. aspartate-semialdehyde dehydrogenase plastidic
4-Phospho-L-aspartate + NADPH + H+ -> L-Aspartate 4-semialdehyde + NADP+ + Pi
Compartment: plastid stroma
Catalysed by: OPUNC03G32010, aspartate-semialdehyde dehydrogenase (NADP+) activity (EC 1.2.1.11)
Where:
  L-Aspartate 4-semialdehyde = L-aspartic 4-semialdehyde
Follows, from another pathway: aspartate kinase
Leads to: step 3

3. dihydrodipicolinate synthase plastidic
L-Aspartate 4-semialdehyde + PYR -> 2,3-Dihydrodipicolinate + 2 H2O
Compartment: plastid stroma
Catalysed by: dihydrodipicolinate synthase, amine-lyase activity (EC 4.3.3)
Where:
  PYR = pyruvate
  2,3-Dihydrodipicolinate = (S)-2,3-dihydrodipicolinic acid
  dihydrodipicolinate synthase = any of OPUNC04G04600, OPUNC04G20150
Leads to: step 4

4. dihydrodipicolinate reductase plastidic
2,3-Dihydrodipicolinate + H+ + NAD(P)H -> L-2,3,4,5-Tetrahydrodipicolinate + NAD(P)+
Compartment: plastid stroma
Catalysed by: dihydrodipicolinate reductase, 4-hydroxy-tetrahydrodipicolinate reductase activity (EC 1.17.1.8)
Where:
  NAD(P)H = any of NADH, NADPH
  L-2,3,4,5-Tetrahydrodipicolinate = (S)-2,3,4,5-tetrahydrodipicolinate(2-)
  NAD(P)+ = any of NAD+, NADP+
  dihydrodipicolinate reductase = any of OPUNC02G13600, OPUNC03G01340, OPUNC03G09950
Follows, from another pathway: dihydrodipicolinate synthase
Leads to: step 5

5. diaminopimelate aminotransferase plastidic
L-2,3,4,5-Tetrahydrodipicolinate + L-Glu + H2O -> LL-2,6-Diaminopimelate + 2OG
Compartment: plastid stroma
Catalysed by: diaminopimelate aminotransferase, transaminase activity (EC 2.6.1)
Where:
  L-Glu = L-glutamate(1-)
  LL-2,6-Diaminopimelate = LL-2,6-diaminopimelic acid
  2OG = 2-oxoglutarate(2-)
  diaminopimelate aminotransferase = any of OPUNC03G06660, Homologues of diaminopimelate aminotransferase (LOC_Os03g18810)
  Homologues of diaminopimelate aminotransferase (LOC_Os03g18810) = any of OPUNC03G13640, OPUNC09G12370
Follows, from another pathway: dihydrodipicolinate reductase

6. diaminopimelate decarboxylase plastidic
H+ + meso-diaminopimelate -> CO2 + L-Lys
Compartment: plastid stroma
Catalysed by: OPUNC02G13530, diaminopimelate decarboxylase activity (EC 4.1.1.20)
Where:
  meso-diaminopimelate = meso-2,6-diaminopimelic acid
  L-Lys = L-lysinium(1+)

Genes (15): OPUNC01G41610, OPUNC02G13530, OPUNC02G13600, OPUNC03G01340, OPUNC03G06660, OPUNC03G09950, OPUNC03G13640, OPUNC03G32010, OPUNC03G38150, OPUNC04G04600, OPUNC04G20150, OPUNC07G09960, OPUNC08G10590, OPUNC09G03750, OPUNC09G12370

Name of the pathway: Lysine biosynthesis VI
Plant Reactome R-OPU-1119419; GO: obsolete L-lysine biosynthetic process via diaminopimelate (GO:0009089)

Part of: Amino acid biosynthesis